# Cell division > meiotic recombination > meiotic crossover > class II interference-insensitive crossover pathway > MUS81-dependent pathway > MUS81-EME1 Holliday junction cleavage heterodimer > component EME1

Organism: Marchantia polymorpha
Source: MapMan bin assignment (MapMan store resource 538)

Genes assigned to this bin (1):
- mapoly0041s0060

Identifier: 13.3.5.2.1.1.2
Parent bin: Cell division > meiotic recombination > meiotic crossover > class II interference-insensitive crossover pathway > MUS81-dependent pathway > MUS81-EME1 Holliday junction cleavage heterodimer
